Vancomycin resistance - Mycolicibacterium litorale
KEGG pathway mll01502
Organism: Mycolicibacterium litorale (Prokaryotes > Bacteria > Actinomycetota > Mycolicibacterium)
Derived from the reference map by orthology, which does not show that the pathway is active here.
Only part of this genome's gene assignments is listed here.
Class: Human Diseases > Drug resistance: antimicrobial

## Genes
- B1R94_22245: alanine racemase [K01775; EC 5.1.1.1]
- B1R94_27905: peptidase [K07260; EC 3.4.17.14]
